Myo-inositol degradation into D-glucuronate in Gymnodraco acuticeps

Class: Polyol metabolism. Proteins placed by automatic annotation (unreviewed entries).

Sub-pathway: D-glucuronate from myo-inositol
Step 1 of 1: inositol oxygenase (EC 1.13.99.1). Genes: LOC117557691 (A0A6P8VGL2), LOC117557699 (A0A6P8VGM4)
  myo-inositol + O2 = D-glucuronate + H2O + H(+) [RHEA:23696]
